A KEGG organism pathway
Organism: Pseudomonas stagnisoli (Prokaryotes > Bacteria > other Gammaproteobacteria > Pseudomonas)
Projected from a reference pathway through KEGG orthologs, so not all of it need apply to this organism.
Only part of this genome's gene assignments is listed here.

Reactions:
UDP-N-acetyl-alpha-D-glucosamine => UDP-2-acetamido-2,6-dideoxy-beta-L-arabino-hexos-4-ulose. UDP-N-acetyl-alpha-D-glucosamine <=> UDP-2-acetamido-2,6-dideoxy-beta-L-arabino-hexos-4-ulose + H2O (R09697, EC 4.2.1.115). Catalysed by UDP-N-acetylglucosamine 4,6-dehydratase: pseB (ACOAPY_12400).
3-Deoxy-D-manno-octulosonate => CMP-3-deoxy-D-manno-octulosonate. CTP + 3-Deoxy-D-manno-octulosonate <=> Diphosphate + CMP-3-deoxy-D-manno-octulosonate (R03351, EC 2.7.7.38). Catalysed by 3-deoxy-manno-octulosonate cytidylyltransferase (CMP-KDO synthetase): kdsB (ACOAPY_13565).
GDP-mannose => GDP-4-dehydro-6-deoxy-D-mannose. GDP-mannose <=> GDP-4-dehydro-6-deoxy-D-mannose + H2O (R00888, EC 4.2.1.47). Catalysed by GDPmannose 4,6-dehydratase: gmd (ACOAPY_00115).
N-Acetyl-alpha-D-glucosamine 1-phosphate => UDP-N-acetyl-alpha-D-glucosamine. UTP + N-Acetyl-alpha-D-glucosamine 1-phosphate <=> Diphosphate + UDP-N-acetyl-alpha-D-glucosamine (R00416, EC 2.7.7.23). Catalysed by bifunctional UDP-N-acetylglucosamine pyrophosphorylase / glucosamine-1-phosphate N-acetyltransferase: glmU (ACOAPY_00855).

The pathway described above: O-Antigen nucleotide sugar biosynthesis - Pseudomonas stagnisoli
KEGG pathway pstp00541
Class: Metabolism > Glycan biosynthesis and metabolism
